ABC transporters - Bacteroides eggerthii
KEGG pathway beg02010
Organism: Bacteroides eggerthii (Prokaryotes > Bacteria > Bacteroidota > Bacteroides)
Derived from the reference map by orthology, which does not show that the pathway is active here.
Class: Environmental Information Processing > Membrane transport

[Interactions and regulation (reference wiring, genes placed by orthology)]
  Orthophosphate is linked to the complex of pstB3 + pstA + INE88_04300 [pstC] + pstS_2 (relation type not given).
  Spermidine/Putrescine is linked to the complex of INE88_03427 [potA] + potB + INE88_03425 [potC] + INE88_03424 [potD] (relation type not given).
  Molybdate is linked to modF (relation type not given).
  Lipoprotein is linked to the complex of lolD + lolE_1/lolE_2 (relation type not given).
  Lipopolysaccharide is linked to the complex of lptB + lptG + INE88_01317 [lptF] (relation type not given).
  Phospholipid is linked to the complex of INE88_01294 [mlaF] + mlaE + INE88_01138 [mlaD] (relation type not given).
  Zinc cation is linked to the complex of INE88_01824 [znuC] + znuB + znuA (relation type not given).

[Genes]
  modF (INE88_00620): ABC transporter ATP-binding protein ModF [K05776]
  INE88_03424: Bacterial extracellular solute-binding protein [K11069]
  INE88_03425: Binding-protein-dependent transport system inner membrane component [K11070]
  potB (INE88_03426): Spermidine/putrescine transport system permease protein PotB [K11071]
  INE88_03427: ABC transporter [K11072; EC 7.6.2.11]
  INE88_01138: MlaD protein [K02067]
  mlaE (INE88_01293): Intermembrane phospholipid transport system permease protein MlaE [K02066]
  INE88_01294: putative ribonucleotide transport ATP-binding protein mkl [K02065]
  pstS_2 (INE88_04301): Phosphate-binding protein PstS [K02040]
  INE88_04300: Binding-protein-dependent transport system inner membrane component [K02037]
  pstA (INE88_04299): Phosphate transport system permease protein PstA [K02038]
  pstB3 (INE88_04298): Phosphate import ATP-binding protein PstB 3 [K02036; EC 7.3.2.1]
  znuA (INE88_01825): High-affinity zinc uptake system binding-protein ZnuA [K09815]
  znuB (INE88_02335): High-affinity zinc uptake system membrane protein ZnuB [K09816]
  INE88_01824: ABC transporter [K09817; EC 7.2.2.20]
  lolE_1 (INE88_01934): Lipoprotein-releasing system transmembrane protein LolE [K09808]
  lolE_2 (INE88_04150): Lipoprotein-releasing system transmembrane protein LolE [K09808]
  lolD (INE88_01528): Lipoprotein-releasing system ATP-binding protein LolD [K09810; EC 7.6.2.-]
  INE88_01317: Lipopolysaccharide export system permease LptF/LptG [K07091]
  lptG (INE88_03753): Lipopolysaccharide export system permease protein LptG [K11720]
  lptB (INE88_01292): Lipopolysaccharide export system ATP-binding protein LptB [K06861; EC 7.5.2.5]
  ftsX (INE88_01783): Cell division protein FtsX [K09811]
  ftsE (INE88_00175): Cell division ATP-binding protein FtsE [K09812]
  msbA (INE88_01661): Lipid A export ATP-binding/permease protein MsbA [K11085; EC 7.5.2.6]
  msr(D) (INE88_02665): ABC-F type ribosomal protection protein Msr(D) [K18231]
